Lysine metabolism in Succiniclasticum ruminis DSM 11005
Subsystem of AGORA2 Succiniclasticum ruminis DSM 11005, a genome-scale metabolic model of Succiniclasticum ruminis DSM 11005, version 2.01. It holds 6 reactions and 5 genes.

reaction | equation | compartment | EC | gene rule | PMID
DAPDA: N-acetyl-L,L-diaminopimelate deacetylase | Water + N6-Acetyl-LL-2,6-diaminoheptanedioate ⇌ LL-2,6-Diaminoheptanedioate + Acetate | cytosol | 3.5.1.47 | BLQ46_RS06680 | -
26DAPLLAT: L,L-diaminopimelate aminotransferase | LL-2,6-Diaminoheptanedioate + 2-Oxoglutarate ⇌ L-glutamate + Water + proton + 2,3,4,5-Tetrahydrodipicolinate | cytosol | 2.6.1.83 | BLQ46_RS06595 | -
DAPE: diaminopimelate epimerase | LL-2,6-Diaminoheptanedioate ⇌ meso-2,6-Diaminoheptanedioate | cytosol | 5.1.1.7 | BLQ46_RS11915 | -
DAPDC: diaminopimelate decarboxylase | meso-2,6-Diaminoheptanedioate + proton → Carbon dioxide + L-lysine | cytosol | 4.1.1.20 | BLQ46_RS05185 | -
LYSDC: lysine decarboxylase | proton + L-lysine → 1,5-Diaminopentane + Carbon dioxide | cytosol | 4.1.1.18 | BLQ46_RS11015 | -
L2A6ODs: L-2-Amino-6-oxopimelate conversion to 2,3,4,5-Tetrahydrodipicolinate (spontaneous) | L-2-Amino-6-oxopimelate → Water + proton + 2,3,4,5-Tetrahydrodipicolinate | cytosol | - | - | -

Genes: BLQ46_RS06595, BLQ46_RS06680, BLQ46_RS05185, BLQ46_RS11915, BLQ46_RS11015